One subsystem of EMBL GEMs Marmoricola aequoreus NRRL B 24464, a genome-scale metabolic model of Marmoricola aequoreus NRRL B 24464: 6 reactions and 6 genes.
The model file names no subsystems; reactions are grouped by the subsystem or pathway that their identifiers have in BiGG, VMH, KEGG or MetaCyc, so a group may be only a fragment of its pathway.

reaction | equation | compartment | EC | gene rule | PMID
BMNMSHS | Mycothiol (reduced) + Bimane -> 2 H+ + Bimane conjugated mycothiol (mtb) | cytosol | - | - | -
Cys-1D-myo-inositol 2-deoxy-D-glucopyranoside synthase | ATP + L-Cysteine + 1D-myo-inositol 2-deoxy-D-glucopyranoside -> AMP + 2 H+ + Diphosphate + Cys-1D-myo-inositol 2-deoxy-D-glucopyranoside | cytosol | - | WP_030484321.1 | -
MYCTR | NADP+ + 2 Mycothiol (reduced) <-> H+ + NADPH + Mycothiol (oxidized - dimer) | cytosol | - | WP_030483969.1 | -
MYCTR2 | Oxidized glutathione + 2 Mycothiol (reduced) <-> 2 Reduced glutathione + Mycothiol (oxidized - dimer) | cytosol | - | WP_030483969.1 | -
Peroxidase (multiple substrates) | Hydrogen peroxide + Methanol -> Formaldehyde + 2 H2O | cytosol | 1.11.1.7 | WP_030484308.1 | -
Aldehyde dehydrogenase  formaldehyde  NAD | Formaldehyde + H2O + NAD+ -> Formate + 2 H+ + NADH | cytosol | 1.2.1.46 | WP_030482910.1 or WP_030484363.1 or WP_030485030.1 | -

Subsystem: Redox Metabolism